L-proline biosynthesis in Sinomicrobium oceani

Class: Amino-acid biosynthesis. Proteins placed by automatic annotation (unreviewed entries).

Sub-pathway: L-glutamate 5-semialdehyde from L-glutamate
Step 1 of 2: glutamate 5-kinase (EC 2.7.2.11). Genes: proB (SAMN02927921_03196, A0A1K1R5Y5)
  L-glutamate + ATP = L-glutamyl 5-phosphate + ADP [RHEA:14877]
Step 2 of 2: glutamate-5-semialdehyde dehydrogenase (EC 1.2.1.41). Genes: proA (SAMN02927921_03195, A0A1K1R6D6)
  L-glutamate 5-semialdehyde + phosphate + NADP(+) = L-glutamyl 5-phosphate + NADPH + H(+) [RHEA:19541]

Sub-pathway: L-proline from L-glutamate 5-semialdehyde
Step 1 of 1: pyrroline-5-carboxylate reductase (EC 1.5.1.2). Genes: proC (SAMN02927921_02716, A0A1K1QP40), proC (SAMN02927921_03197, A0A1K1R5Z3)
  L-proline + NADP(+) = (S)-1-pyrroline-5-carboxylate + NADPH + 2 H(+) [RHEA:14109]
  L-proline + NAD(+) = (S)-1-pyrroline-5-carboxylate + NADH + 2 H(+) [RHEA:14105]

Not placed at a step:
Other members. Genes: SAMN02927921_03669 (A0A1K1RJZ3)
